Organism: Solimicrobium silvestre. Proteins placed by automatic annotation (unreviewed entries).

Sub-pathway: 7,8-dihydroneopterin triphosphate from GTP
Step 1 of 1: GTP cyclohydrolase I (EC 3.5.4.16). Genes: folE2 (S2091_3671, A0A2S9GV01)
  GTP + H2O = 7,8-dihydroneopterin 3'-triphosphate + formate + H(+) [RHEA:17473]

Pathway: 7,8-dihydroneopterin triphosphate biosynthesis (cofactor biosynthesis) in Solimicrobium silvestre.
